Organism: Selaginella moellendorffii
Source: MapMan bin assignment (PLAZA 5.0)

Genes assigned to this bin (1):
- SMO339G0048

MapMan bin: Vesicle trafficking > post-Golgi trafficking > clathrin coated vesicle (CCV) machinery > AP-2 cargo adaptor complex > small subunit sigma (AP2S)
Identifier: 22.3.1.3.4
Parent bin: Vesicle trafficking > post-Golgi trafficking > clathrin coated vesicle (CCV) machinery > AP-2 cargo adaptor complex
